Organism: Kribbella voronezhensis. Proteins placed by automatic annotation (unreviewed entries).

Other members. Genes: EV138_0148 (A0A4R7T488)

Pathway: mycobactin biosynthesis (siderophore biosynthesis) in Kribbella voronezhensis.
